EMBL GEMs Cellvibrio mixtus subsp mixtus J3 8: Aromatic Compound degradation
Organism: Cellvibrio mixtus subsp mixtus J3 8
3 reactions and 1 gene.
The model file names no subsystems; reactions are grouped by the subsystem or pathway that their identifiers have in BiGG, VMH, KEGG or MetaCyc, so a group may be only a fragment of its pathway.

reaction | equation | compartment | EC | gene rule | PMID
BSCT: Benzoylsuccinyl-CoA thiolase | CoA + 4 H+ + O-Succinylbenzoyl-CoA <=> Succinyl-CoA + Benzoyl-CoA | cytosol | - | - | -
SUCBZT1: Succinyl:benzoate CoA transferase | 4 H+ + Succinyl-CoA + Benzoate <=> Succinate + Benzoyl-CoA | cytosol | - | WP_039912938.1 | -
SUCBZT2: Succinyl:4-hydroxybenzoate CoA transferase | 4-Hydroxybenzoate + Succinyl-CoA <=> Succinate + 4 hydroxybenoyl CoA | cytosol | - | WP_039912938.1 | -